EMBL GEMs Enterovibrio norvegicus DSM 15893: Butanoate metabolism
Organism: Enterovibrio norvegicus DSM 15893
3 reactions and 4 genes.
The model file names no subsystems; reactions are grouped by the subsystem or pathway that their identifiers have in BiGG, VMH, KEGG or MetaCyc, so a group may be only a fragment of its pathway.

1. Acetoin dehydrogenase, EC 1.1.1.303
   NAD+ + R Acetoin -> H+ + NADH + Diacetyl  (cytosol)
   Genes: BM082_RS10230

2. Acetoin dehydrogenase
   NADP+ + R Acetoin -> H+ + NADPH + Diacetyl  (cytosol)
   Genes: BM082_RS10230

3. HCO3 equilibration reaction, EC 4.2.1.1
   CO2 + H2O <-> H+ + Bicarbonate  (cytosol)
   Genes: can or BM082_RS15315 or BM082_RS03225 (can also be spontaneous)

Genes: BM082_RS10230, can, BM082_RS15315, BM082_RS03225